Peptidoglycan biosynthesis in Mycobacterium leprae TN

Class: Cell wall biogenesis. Proteins placed by automatic annotation (unreviewed entries).

Member: peptidoglycan glycosyltransferase (EC 2.4.99.28). Genes: ftsW (ML0913, Q7AQC4)
  [GlcNAc-(1->4)-Mur2Ac(oyl-L-Ala-gamma-D-Glu-L-Lys-D-Ala-D-Ala)](n)-di-trans,octa-cis-undecaprenyl diphosphate + beta-D-GlcNAc-(1->4)-Mur2Ac(oyl-L-Ala-gamma-D-Glu-L-Lys-D-Ala-D-Ala)-di-trans,octa-cis-undecaprenyl diphosphate = [GlcNAc-(1->4)-Mur2Ac(oyl-L-Ala-gamma-D-Glu-L-Lys-D-Ala-D-Ala)](n+1)-di-trans,octa-cis-undecaprenyl diphosphate + di-trans,octa-cis-undecaprenyl diphosphate + H(+) [RHEA:23708]
Member: lipid II isoglutaminyl synthase (glutamine-hydrolyzing) (EC 6.3.5.13); glutaminase (EC 3.5.1.2). Genes: gatD (ML2327, Q7APW5)
  beta-D-GlcNAc-(1->4)-Mur2Ac(oyl-L-Ala-gamma-D-Glu-L-Lys-D-Ala-D-Ala)-di-trans,octa-cis-undecaprenyl diphosphate + L-glutamine + ATP + H2O = beta-D-GlcNAc-(1->4)-Mur2Ac(oyl-L-Ala-D-isoglutaminyl-L-Lys-D-Ala-D-Ala)-di-trans,octa-cis-undecaprenyl diphosphate + L-glutamate + ADP + phosphate + H(+) [RHEA:57928]
  L-glutamine + H2O = L-glutamate + NH4(+) [RHEA:15889]
Member: lipid II isoglutaminyl synthase (glutamine-hydrolyzing) (EC 6.3.5.13). Genes: murT (ML2326, Q7APW6)
  beta-D-GlcNAc-(1->4)-Mur2Ac(oyl-L-Ala-gamma-D-Glu-L-Lys-D-Ala-D-Ala)-di-trans,octa-cis-undecaprenyl diphosphate + L-glutamine + ATP + H2O = beta-D-GlcNAc-(1->4)-Mur2Ac(oyl-L-Ala-D-isoglutaminyl-L-Lys-D-Ala-D-Ala)-di-trans,octa-cis-undecaprenyl diphosphate + L-glutamate + ADP + phosphate + H(+) [RHEA:57928]
  beta-D-GlcNAc-(1->4)-Mur2Ac(oyl-L-Ala-gamma-D-Glu-L-Lys-D-Ala-D-Ala)-di-trans,octa-cis-undecaprenyl diphosphate + ATP = beta-D-GlcNAc-(1->4)-Mur2Ac(oyl-L-Ala-gamma-D-O-P-Glu-L-Lys-D-Ala-D-Ala)-di-trans,octa-cis-undecaprenyl diphosphate + ADP [RHEA:59488]
  beta-D-GlcNAc-(1->4)-Mur2Ac(oyl-L-Ala-gamma-D-O-P-Glu-L-Lys-D-Ala-D-Ala)-di-trans,octa-cis-undecaprenyl diphosphate + NH4(+) = beta-D-GlcNAc-(1->4)-Mur2Ac(oyl-L-Ala-D-isoglutaminyl-L-Lys-D-Ala-D-Ala)-di-trans,octa-cis-undecaprenyl diphosphate + phosphate + H(+) [RHEA:57932]
Other members. Genes: ML2664 (Q7APS5), ML0569 (Q7AQI6), ML2446 (Q9CB49), lppS (ML0426, Q9CCU5)
